Organism: Actinacidiphila yanglinensis. Proteins placed by automatic annotation (unreviewed entries).

Sub-pathway: 4-amino-2-methyl-5-diphosphomethylpyrimidine from 5-amino-1-(5-phospho-D-ribosyl)imidazole
Step 2 of 3: hydroxymethylpyrimidine kinase (EC 2.7.1.49); phosphooxymethylpyrimidine kinase (EC 2.7.4.7). Genes: SAMN05216223_12620 (A0A1H6E489)
  4-amino-5-hydroxymethyl-2-methylpyrimidine + ATP = 4-amino-2-methyl-5-(phosphooxymethyl)pyrimidine + ADP + H(+) [RHEA:23096]
  4-amino-2-methyl-5-(phosphooxymethyl)pyrimidine + ATP = 4-amino-2-methyl-5-(diphosphooxymethyl)pyrimidine + ADP [RHEA:19893]

Sub-pathway: thiamine phosphate from 4-amino-2-methyl-5-diphosphomethylpyrimidine and 4-methyl-5-(2-phosphoethyl)-thiazole
Step 1 of 1: thiamine phosphate synthase (EC 2.5.1.3). Genes: thiE (SAMN05216223_101534, A0A1H5THY2)
  2-(2-carboxy-4-methylthiazol-5-yl)ethyl phosphate + 4-amino-2-methyl-5-(diphosphooxymethyl)pyrimidine + 2 H(+) = thiamine phosphate + CO2 + diphosphate [RHEA:47848]
  4-methyl-5-(2-phosphooxyethyl)-thiazole + 4-amino-2-methyl-5-(diphosphooxymethyl)pyrimidine + H(+) = thiamine phosphate + diphosphate [RHEA:22328]
  2-[(2R,5Z)-2-carboxy-4-methylthiazol-5(2H)-ylidene]ethyl phosphate + 4-amino-2-methyl-5-(diphosphooxymethyl)pyrimidine + 2 H(+) = thiamine phosphate + CO2 + diphosphate [RHEA:47844]

Sub-pathway: thiamine diphosphate from thiamine phosphate
Step 1 of 1: thiamine-phosphate kinase (EC 2.7.4.16). Genes: thiL (SAMN05216223_12619, A0A1H6E6G0)
  thiamine phosphate + ATP = thiamine diphosphate + ADP [RHEA:15913]

Not placed at a step:
Member: glycine oxidase (EC 1.4.3.19). Genes: SAMN05216223_101530 (A0A1H5THR0)
  glycine + O2 + H2O = glyoxylate + H2O2 + NH4(+) [RHEA:11532]
Member: phosphomethylpyrimidine synthase (EC 4.1.99.17). Genes: thiC (SAMN05216223_105237, A0A1H6A991)
  5-amino-1-(5-phospho-beta-D-ribosyl)imidazole + S-adenosyl-L-methionine = 4-amino-2-methyl-5-(phosphooxymethyl)pyrimidine + CO + 5'-deoxyadenosine + formate + L-methionine + 3 H(+) [RHEA:24840]
Member: thiazole synthase (EC 2.8.1.10). Genes: thiG (SAMN05216223_101528, A0A1H5THK8)
  [ThiS sulfur-carrier protein]-C-terminal-Gly-aminoethanethioate + 2-iminoacetate + 1-deoxy-D-xylulose 5-phosphate = [ThiS sulfur-carrier protein]-C-terminal Gly-Gly + 2-[(2R,5Z)-2-carboxy-4-methylthiazol-5(2H)-ylidene]ethyl phosphate + 2 H2O + H(+) [RHEA:26297]

Pathway: thiamine diphosphate biosynthesis (cofactor biosynthesis) in Actinacidiphila yanglinensis.
